L-tryptophan biosynthesis in Metarhizium brunneum

Class: Amino-acid biosynthesis. Proteins placed by automatic annotation (unreviewed entries).

Sub-pathway: L-tryptophan from chorismate
Step 4 of 5: indole-3-glycerol-phosphate synthase (EC 4.1.1.48); phosphoribosylanthranilate isomerase (EC 5.3.1.24); anthranilate synthase (EC 4.1.3.27). Genes: trp-1 (G6M90_00g087020, A0A7D5Z8P4)
  1-(2-carboxyphenylamino)-1-deoxy-D-ribulose 5-phosphate + H(+) = (1S,2R)-1-C-(indol-3-yl)glycerol 3-phosphate + CO2 + H2O [RHEA:23476]
  N-(5-phospho-beta-D-ribosyl)anthranilate = 1-(2-carboxyphenylamino)-1-deoxy-D-ribulose 5-phosphate [RHEA:21540]
  chorismate + L-glutamine = anthranilate + pyruvate + L-glutamate + H(+) [RHEA:21732]
Step 5 of 5: tryptophan synthase (EC 4.2.1.20). Genes: trp-3 (G6M90_00g072690, A0A7D5Z3L0)
  (1S,2R)-1-C-(indol-3-yl)glycerol 3-phosphate + L-serine = D-glyceraldehyde 3-phosphate + L-tryptophan + H2O [RHEA:10532]

Not placed at a step:
Other members. Genes: TRP2 (G6M90_00g049880, A0A7D5Z0L7)
